Protoporphyrin-IX biosynthesis in Paramagnetospirillum caucaseum

Class: Porphyrin-containing compound metabolism. Proteins placed by automatic annotation (unreviewed entries).

Sub-pathway: 5-aminolevulinate from L-glutamyl-tRNA(Glu)
Step 1 of 2: glutamyl-tRNA reductase (EC 1.2.1.70). Genes: hemA (H261_18797, M3A6F1)
  (S)-4-amino-5-oxopentanoate + tRNA(Glu) + NADP(+) = L-glutamyl-tRNA(Glu) + NADPH + H(+) [RHEA:12344]

Sub-pathway: 5-aminolevulinate from glycine
Step 1 of 1: 5-aminolevulinate synthase (EC 2.3.1.37). Genes: H261_15447 (M2ZNV7)
  succinyl-CoA + glycine + H(+) = 5-aminolevulinate + CO2 + CoA [RHEA:12921]

Sub-pathway: coproporphyrinogen-III from 5-aminolevulinate
Step 1 of 4: porphobilinogen synthase (EC 4.2.1.24). Genes: H261_01067 (M2YFL8)
  2 5-aminolevulinate = porphobilinogen + 2 H2O + H(+) [RHEA:24064]
Step 2 of 4: hydroxymethylbilane synthase (EC 2.5.1.61). Genes: hemC (H261_09662, M2YB09)
  4 porphobilinogen + H2O = hydroxymethylbilane + 4 NH4(+) [RHEA:13185]
Step 4 of 4: uroporphyrinogen decarboxylase (EC 4.1.1.37). Genes: hemE (H261_08098, M3AC99)
  uroporphyrinogen III + 4 H(+) = coproporphyrinogen III + 4 CO2 [RHEA:19865]

Sub-pathway: protoporphyrinogen-IX from coproporphyrinogen-III (AdoMet route)
Step 1 of 1: coproporphyrinogen dehydrogenase (EC 1.3.98.3). Genes: H261_03468 (M2YEM8)
  coproporphyrinogen III + 2 S-adenosyl-L-methionine = protoporphyrinogen IX + 2 5'-deoxyadenosine + 2 L-methionine + 2 CO2 [RHEA:15425]

Sub-pathway: protoporphyrin-IX from protoporphyrinogen-IX
Step 1 of 1. Genes: H261_08088 (M2YBN8)
  protoporphyrinogen IX + 3 A = protoporphyrin IX + 3 AH2 [RHEA:62000]
